AGORA2 Mobiluncus mulieris ATCC 35239: Arginine and proline metabolism
Organism: Mobiluncus mulieris ATCC 35239
4 reactions and 3 genes.
Reactions are grouped by the subsystem they have in other AGORA2 strains.

- 5-Deoxyadenosine + H2O → 5-deoxyribose + Adenine in the cytoplasm. 5-deoxyadenosine nuclosidase, no gene assigned.
- ATP + CO2 + Ammonium → ADP + Carbamoyl phosphate + 2 H+ in the cytoplasm. Carbamate kinase, encoded by HMPREF0580_RS05415.
- 2-Oxoglutarate + erythro-4-hydroxy-L-glutamate(1-) → 4-hydroxy-2-oxoglutarate(2-) + L-glutamate in the cytoplasm. L-Erythro-4-Hydroxyglutamate:2-Oxoglutarate Aminotransferase (EC 2.6.1.1), encoded by HMPREF0580_RS03760.
- 5-Methylthioadenosine + H2O → 5-Methylthio-D-ribose + Adenine in the cytoplasm. methylthioadenosine nucleosidase (EC 3.2.2.16), encoded by HMPREF0580_RS01045 and HMPREF0580_RS01045.